Organism: Elaeis guineensis. Proteins placed by automatic annotation (unreviewed entries).

Sub-pathway: UMP from uridine
Step 1 of 1: uridine/cytidine kinase (EC 2.7.1.48). Genes: LOC105048926 (A0A6I9RHT8)
  cytidine + ATP = CMP + ADP + H(+) [RHEA:24674]
  uridine + ATP = UMP + ADP + H(+) [RHEA:16825]

Not placed at a step:
Other members. Genes: LOC105052170 (A0A6I9RS20)

Pathway: UMP biosynthesis via salvage pathway (pyrimidine metabolism) in Elaeis guineensis.
